Path2Models BMID000000140306: Biosynthesis of unsaturated fatty acids
Organism: Paenibacillus terrae (strain HPL-003)
5 reactions and 13 genes.
The model assigns no subsystems; reactions are grouped by the KEGG pathway of their KEGG reaction, so a group may be only a fragment of its pathway. Arrows are two-way because the pipeline did not curate directions.

1. R07764 (MNXR148_i), EC 4.2.1.134
   H2O + (2E)-Octadecenoyl-[acp] ⇌ 3-Hydroxyoctadecanoyl-[acp]  (intracellular)
   Genes: HPL003_04695

2. R07763 (MNXR192_i), EC 1.1.1.100
   H(+) + 3-Oxostearoyl-[acp] + NADPH ⇌ 3-Hydroxyoctadecanoyl-[acp] + NADP(+)  (intracellular)
   Genes: HPL003_01495 or HPL003_05415 or HPL003_06725 or HPL003_10165 or HPL003_10365 or HPL003_17955 or HPL003_18490 or HPL003_20520

3. R07759 (MNXR60504_i), EC 1.1.1.-, 1.1.1.211, 1.1.1.330
   H(+) + 3-oxooctadecanoyl-CoA(4-) + NADPH ⇌ 3-hydroxyoctadecanoyl-CoA(4-) + NADP(+)  (intracellular)
   Genes: HPL003_01495 or HPL003_05415 or HPL003_06725 or HPL003_10165 or HPL003_10365 or HPL003_17955 or HPL003_18490 or HPL003_20520

4. R07762 (MNXR36453_i), EC 2.3.1.179, 2.3.1.199, 2.3.1.41
   CO(2) + 3-Oxostearoyl-[acp] + holo-[acyl-carrier protein] ⇌ carboxyacetyl-[acyl-carrier protein] + palmitoyl-[acyl-carrier protein]  (intracellular)
   Genes: HPL003_17230 or HPL003_17965

5. R07765 (MNXR1839_i), EC 1.3.1.93
   H(+) + NADH(2-) + (2E)-Octadecenoyl-[acp] ⇌ Octadecanoyl-[acyl-carrier protein] + NAD(+)  (intracellular)
   Genes: HPL003_02190 or HPL003_02195

Genes: HPL003_04695, HPL003_17230, HPL003_17965, HPL003_01495, HPL003_05415, HPL003_06725, HPL003_10165, HPL003_10365, HPL003_17955, HPL003_18490, HPL003_20520, HPL003_02190, HPL003_02195